UDP-alpha-D-glucuronate biosynthesis in Sciurus vulgaris

Class: Nucleotide-sugar biosynthesis. Proteins placed by automatic annotation (unreviewed entries).

Sub-pathway: UDP-alpha-D-glucuronate from UDP-alpha-D-glucose
Step 1 of 1: UDP-glucose 6-dehydrogenase (EC 1.1.1.22). Genes: UGDH (A0A8D2B4P3)
  UDP-alpha-D-glucose + 2 NAD(+) + H2O = UDP-alpha-D-glucuronate + 2 NADH + 3 H(+) [RHEA:23596]
